# Chromatin organisation > post-translational histone modification > histone lysine methylation > histone methylation reader activities

Organism: Acer truncatum
Source: MapMan bin assignment (PLAZA 5.0)

Chromatin organisation > post-translational histone modification > histone lysine methylation > histone methylation reader activities > histone H3K9 methylation reader (AGDP1) (1):
Atru.chr2.240

Chromatin organisation > post-translational histone modification > histone lysine methylation > histone methylation reader activities > histone H3K36 methylation reader (EML) (5):
- Atru.chr11.2691
- Atru.chr2.1518
- Atru.chr3.2432
- Atru.chr3.2435
- Atru.chr8.1084

Identifier: 12.3.3.9
Parent bin: Chromatin organisation > post-translational histone modification > histone lysine methylation
Child terms with annotated genes: Chromatin organisation > post-translational histone modification > histone lysine methylation > histone methylation reader activities > histone H3K9 methylation reader (AGDP1) (1); Chromatin organisation > post-translational histone modification > histone lysine methylation > histone methylation reader activities > histone H3K36 methylation reader (EML) (5)
